MapMan bin: RNA processing > pre-mRNA splicing > U2-type-intron-specific major spliceosome > U5 small nuclear ribonucleoprotein particle (snRNP) > protein factor (snRNP40/U5-40kDa)
Species: Lolium perenne
Database: MapMan bin assignment (PLAZA 5.0)
Identifier: 16.2.1.4.3
Parent bin: RNA processing > pre-mRNA splicing > U2-type-intron-specific major spliceosome > U5 small nuclear ribonucleoprotein particle (snRNP)

Genes assigned to this bin (1):
- V3.Lp_chr7_0.1G11804
